Organism: Oryza sativa ssp. indica
Source: MapMan bin assignment (PLAZA 5.0)

Genes assigned to this bin (1):
- OsR498G0816299700.01

MapMan bin: Phytohormone action > signalling peptides > NCRP (non-cysteine-rich-peptide) category > CEP-peptide activity > CEP-precursor polypeptide
Identifier: 11.10.1.3.1
Parent bin: Phytohormone action > signalling peptides > NCRP (non-cysteine-rich-peptide) category > CEP-peptide activity
